Fatty Acid Metabolism in Trueperella bernardiae LCDC 89 0504
Subsystem of EMBL GEMs Trueperella bernardiae LCDC 89 0504, a genome-scale metabolic model of Trueperella bernardiae LCDC 89 0504. It holds 6 reactions.
The model file names no subsystems; reactions are grouped by the subsystem or pathway that their identifiers have in BiGG, VMH, KEGG or MetaCyc, so a group may be only a fragment of its pathway.

reaction | equation | compartment | EC | gene rule | PMID
FAO1: Fatty acid oxidation (tetradecanoate) | ATP + 7 CoA + 6 FAD + 6 H2O + 6 NAD+ + Tetradecanoate (n-C14:0) → 7 Acetyl-CoA + AMP + 6 FADH2 + 6 H+ + 6 NADH + Diphosphate | cytosol | - | - | -
FAO11 | ATP + 8 CoA + 6 FAD + 7 H2O + Hexadecenoate (n-C16:1) + 7 NAD+ → 8 Acetyl-CoA + AMP + 6 FADH2 + 7 H+ + 7 NADH + Diphosphate | cytosol | - | - | -
FAS120: Fatty acid synthase  n C120 | Decanoate (n-C10:0) + 3 H+ + Malonyl-CoA + 2 NADPH → CO2 + CoA + Dodecanoate (n-C12:0) + H2O + 2 NADP+ | cytosol | 2.3.1.85 | - | -
FAS180: Fatty acid synthase  n C180 | 3 H+ + Hexadecanoate (n-C16:0) + Malonyl-CoA + 2 NADPH → CO2 + CoA + H2O + 2 NADP+ + Octadecanoate (n-C18:0) | cytosol | 2.3.1.85 | - | -
FAS200 | 3 H+ + Malonyl-CoA + 2 NADPH + Octadecanoate (n-C18:0) → CO2 + CoA + H2O + 2 NADP+ + Arachidic acid | cytosol | - | - | -
PLCD | H2O + Phosphatidyl 1D myo inositol → 1,2-Diacyl-sn-glycerol (dihexadecanoyl, n-C16:0) + H+ + 1D-myo-Inositol 1-phosphate | cytosol | - | - | -